Starch and sucrose metabolism in Streptococcus gordonii str Challis substr CH1
Subsystem of AGORA2 Streptococcus gordonii str Challis substr CH1, a genome-scale metabolic model of Streptococcus gordonii str Challis substr CH1, version 2.01. It holds 15 reactions and 11 genes.

1. Amylomaltase (maltotriose) (AMALT1), EC 2.4.1.25
   Maltose + maltotriose => D-glucose + Maltotetraose  (cytosol)
   Genes: g.1638.peg.385
   MetaNetX MNXR94163

2. Amylomaltase (maltotetraose) (AMALT2), EC 2.4.1.25
   Maltose + Maltotetraose => D-glucose + maltopentaose  (cytosol)
   Genes: g.1638.peg.385
   MetaNetX MNXR94164

3. Amylomaltase (maltopentaose) (AMALT3), EC 2.4.1.25
   Maltose + maltopentaose => D-glucose + Maltohexaose  (cytosol)
   Genes: g.1638.peg.385
   MetaNetX MNXR94165

4. Amylomaltase (maltohexaose) (AMALT4), EC 2.4.1.25
   Maltose + Maltohexaose => D-glucose + maltoheptaose  (cytosol)
   Genes: g.1638.peg.385
   MetaNetX MNXR94166

5. Maltodextrin phosphorylase (maltoheptaose) (MLTP3), EC 2.4.1.1
   maltoheptaose + phosphate <=> D-Glucose 1-phosphate + Maltohexaose  (cytosol)
   Genes: g.1638.peg.220
   MetaNetX MNXR39736

6. 3 phospho D glyceroyl phosphate alpha D glucose 1 phosphate 6 phosphotransferase (G16BPS)
   3-Phospho-D-glyceroyl phosphate + D-Glucose 1-phosphate <=> 3-Phospho-D-glycerate + Alpha-D-Glucose 1,6-bisphosphate  (cytosol)
   Genes: g.1638.peg.985
   MetaNetX MNXR33785

7. Maltodextrin phosphorylase (maltopentaose) (MLTP1), EC 2.4.1.1
   maltopentaose + phosphate <=> D-Glucose 1-phosphate + Maltotetraose  (cytosol)
   Genes: g.1638.peg.220
   MetaNetX MNXR83380

8. Maltodextrin phosphorylase (maltohexaose) (MLTP2), EC 2.4.1.1
   Maltohexaose + phosphate <=> D-Glucose 1-phosphate + maltopentaose  (cytosol)
   Genes: g.1638.peg.220
   MetaNetX MNXR39735

9. beta-fructofuranosidase (FFSD), EC 3.2.1.26
   H2O + Sucrose 6-phosphate => D-Fructose + D-Glucose 6-phosphate  (cytosol)
   Genes: g.1638.peg.1799 or g.1638.peg.489 or g.1638.peg.951
   MetaNetX MNXR82862

10. glycogen synthase (ADPGlc) (GLCS1), EC 2.4.1.21
   ADP alpha-D-glucoside(2-) => ADP + Glycogen + H+  (cytosol)
   Genes: g.1638.peg.357
   MetaNetX MNXR80378

11. glycogen phosphorylase (GLCP)
   Glycogen + phosphate => D-Glucose 1-phosphate  (cytosol)
   Genes: g.1638.peg.220 or g.1638.peg.153
   MetaNetX MNXR93939

12. Alpha-Glucosidase (MALT), EC 3.2.1.20
   H2O + Maltose => 2 D-glucose  (cytosol)
   Genes: g.1638.peg.715
   KEGG R00028; MetaNetX MNXR101350

13. maltose-6-phosphate hydrolase (MALT6PH), EC 3.2.1.122
   H2O + Maltose 6-phosphate => D-Glucose 6-phosphate + D-glucose  (cytosol)
   MetaNetX MNXR93691

14. maltose O-acetyltransferase (MALTATr), EC 2.3.1.79
   Acetyl-CoA + Maltose <=> Acetyl-maltose + CoA  (cytosol)
   Genes: g.1638.peg.26
   MetaNetX MNXR3392

15. trehalose-6-phosphate hydrolase (TRE6PH), EC 3.2.1.93
   H2O + alpha,alpha-Trehalose 6-phosphate => D-Glucose 6-phosphate + D-glucose  (cytosol)
   Genes: g.1638.peg.794
   MetaNetX MNXR93690